EMBL GEMs Chitinophaga jiangningensis DSM 27406: Alanine and Aspartate Metabolism
Organism: Chitinophaga jiangningensis DSM 27406
8 reactions and 12 genes.
The model file names no subsystems; reactions are grouped by the subsystem or pathway that their identifiers have in BiGG, VMH, KEGG or MetaCyc, so a group may be only a fragment of its pathway.

1. Alanine racemase, EC 5.1.1.1
   L-Alanine <=> D-Alanine  (cytosol)
   Genes: WP_073082719.1

2. L-alanine transaminase, EC 2.6.1.2
   2-Oxoglutarate + L-Alanine <=> L-Glutamate + Pyruvate  (cytosol)
   Genes: WP_073078723.1 or WP_073083250.1 or WP_073083740.1

3. Aspartate transaminase, EC 2.6.1.1
   2-Oxoglutarate + L-Aspartate <=> L-Glutamate + Oxaloacetate  (cytosol)
   Genes: WP_073079182.1 or WP_073082643.1 or WP_073083250.1 or WP_073083740.1

4. L-asparaginase, EC 3.5.1.38
   L-Asparagine + H2O => L-Aspartate + Ammonium  (periplasm)
   Genes: WP_073081475.1 or WP_083549899.1

5. L-asparaginase, EC 3.5.1.38
   L-Asparagine + H2O => L-Aspartate + Ammonium  (cytosol)
   Genes: WP_073081475.1 or WP_083549810.1 or WP_083549899.1

6. Asparagine synthetase, EC 6.3.1.1
   L-Aspartate + ATP + Ammonium => AMP + L-Asparagine + H+ + Diphosphate  (cytosol)
   Genes: WP_073081288.1 or WP_083549899.1

7. L-aspartate oxidase, EC 1.4.3.2
   L-Aspartate + H2O + O2 => Hydrogen peroxide + Ammonium + Oxaloacetate  (cytosol)
   Genes: WP_073084453.1

8. L-aspartase, EC 4.3.1.1
   L-Aspartate => Fumarate + Ammonium  (cytosol)
   Genes: WP_073080861.1